Nutrient uptake > metal homeostasis > copper > regulation > copper homeostasis co-regulator (KIN17)
Magnolia biondii, MapMan bin assignment (PLAZA 5.0)

Identifier: 25.4.3.1.2
Parent bin: Nutrient uptake > metal homeostasis > copper > regulation

Genes assigned to this bin (1):
- MBI12_g10423_MAGBIO
